# 8 > 2 > 2 > 5 > 3

Organism: Solanum tuberosum
Source: MapMan bin assignment (Mercator4 v7, UniTato)

Genes assigned to this bin (1):
- Soltu.DM.11G020990

Identifier: 8.2.2.5.3
Parent bin: 8 > 2 > 2 > 5
